EMBL GEMs Desulfovibrio salexigens DSM 2638: Methylglyoxal Metabolism
Organism: Desulfovibrio salexigens DSM 2638
4 reactions and 5 genes.
The model file names no subsystems; reactions are grouped by the subsystem or pathway that their identifiers have in BiGG, VMH, KEGG or MetaCyc, so a group may be only a fragment of its pathway.

1. Methylglyoxal synthase, EC 4.2.3.3
   Dihydroxyacetone phosphate => Methylglyoxal + Phosphate  (cytosol)
   Genes: WP_015850780.1 (can also be spontaneous)

2. Aldose reductase (methylglyoxal), EC 1.1.1.-
   H+ + Methylglyoxal + Nicotinamide adenine dinucleotide phosphate - reduced => Acetol + Nicotinamide adenine dinucleotide phosphate  (cytosol)
   Genes: WP_015853135.1

3. Lactoylglutathione lyase, EC 4.4.1.5
   Reduced glutathione + Methylglyoxal => (R)-S-Lactoylglutathione  (cytosol)
   Genes: WP_015852338.1

4. Hydroxyacylglutathione hydrolase, EC 3.1.2.6
   H2O + (R)-S-Lactoylglutathione => Reduced glutathione + H+ + D-Lactate  (cytosol)
   Genes: WP_015852549.1 or WP_015852868.1

Genes: WP_015853135.1, WP_015852549.1, WP_015852868.1, WP_015852338.1, WP_015850780.1